Organism: Citrullus lanatus subsp. vulgaris cv. Charleston Gray
Source: WatermelonCyc enzyme list, placed on PMN pathways by enzyme name (computationally predicted pathway/genome database)

Steps:
1. (+)-dihydrokaempferol + NADPH + dioxygen => (+)-taxifolin + NADP+ + H2O (EC 1.14.13.21)
   enzyme: flavonoid 3'-monooxygenase, encoded by CLCG11G013700, CLCG06G015700, CLCG07G014140, CLCG07G014150, CLCG07G014570, CLCG08G010500, CLCG04G011660, CLCG06G002810
2. (+)-taxifolin + dioxygen + NADPH + H+ => (+)-dihydromyricetin + NADP+ + H2O (EC 1.14.13)
   no enzyme is linked to this step in the database
3. (+)-dihydromyricetin + 2-oxoglutarate + dioxygen => myricetin + succinate + CO2 + H2O (EC 1.14.20.6)
   no enzyme is linked to this step in the database
4. S-adenosyl-L-methionine + myricetin => H+ + laricitrin + S-adenosyl-L-homocysteine (EC 2.1.1.267)
   no enzyme is linked to this step in the database
5. S-adenosyl-L-methionine + laricitrin => syringetin + S-adenosyl-L-homocysteine + H+ (EC 2.1.1.267)
   no enzyme is linked to this step in the database

Genes (8): CLCG11G013700, CLCG06G015700, CLCG07G014140, CLCG07G014150, CLCG07G014570, CLCG08G010500, CLCG04G011660, CLCG06G002810

Pathway name: syringetin biosynthesis

Identifier: PWY-5391
Pathway class: Flavonol Biosynthesis
Linked pathways: (+)-dihydrokaempferol -> flavonol biosynthesis
Evidence in the reference record: computational

Summary (from the reference record of this pathway):
General background: The 3',5'-methylated flavonol syringetin and its precursor myricetin has been found throughout the plant kingdom (e.g. [PMID 1367884] [PMID 10856635] [PMID 14690384] [PMID 15806302] but as for many other flavonoids the glycosylated derivatives occur more frequently than their aglycons. The occurrence of laricitrin, the 3'-monomethylated derivative of myricetin and direct precursor for syringetin has been verified during metabolic profiling in plants [PMID 17002441]. That demonstrates the existence of that compound (and its glucosides) on its own, indicating that laricitrin is not merely a transient intermediate of the pathway as assumed earlier. The pharmaceutical importance for human health has been demonstrated for many flavonols (for example pinobanksin biosynthesis, kaempferol glycoside biosynthesis (Arabidopsis), rutin biosynthesis). Similar reports exist with regard to myricetin and its methylated derivatives. The therapeutic potential of these compounds are considerable, as antioxidants as well as their use as anti-inflammatory, antiartherosclerotic and antithrombotic agents that have been revealed in related animal research (reviewed by [PMID 9251891]). Moreover, myricetin was found to reduce the danger of skin cancer, indicating its usefulness as an anticarcinogen [PMID 3128399]. About the pathway: The enzymatic step(s) representing the entry towards the biosynthetic route of syringetin are catalyzed by enzymes that form the intermediate dihydromyricetin. That is the first flavonol bearing three hydroxyl groups on the flavonoid B-ring. Dihydromyricetin is the branch point flavonol that is central to both the formation of syringetin and the biosynthesis of corresponding anthocyanins such as delphinidin (see anthocyanin biosynthesis (delphinidin 3-O-glucoside)) and derivatives thereof (e.g. petunidin, hirsutin, ternatin). The enzymes catalyzing the formation of dihydromyrecetin are cytochrome P450 dependent monooxygenases that either introduce two hydroxyl groups to dihydrokaempferol (flavonoid 3',5'-hydroxylases)(e.g. [PMID 10476065]) or form that compound using the successive interconnection of flavonoid 3'-hydroxylase (e.g. [PMID 10504566]) and flavonoid 3',5'-hydroxylase (e.g. [PMID 10567704]) via dihydroquercetin. The 2-oxoglutarate dependent flavonol synthase catalyzing the formation of flavonols from dihydroflavonols (EC 1.14.11.23) have been found in several plants [PMID 16556978] [PMID 12620339] [PMID 12782296] however the specific conversion of dihyromyricetin to myricetin remains to be corroborated. The final step in the pathway, the 3'- and 5'-O-methylation forming laricitrin and syringetin, respectively is carried out by a unique O-methyltransferase (CrOMT2) that catalyzes two consecutive methylation steps on the same substrate. It was demonstrated that dihydromyricetin was also a suitable substrate for this enzyme. The methylation pattern corresponds to the glycosides and anthocyanins found in Catharanthus roseus which supports the involvement of CrOMT2 in their biosynthesis [PMID 12482447].
